Cell wall organisation > hemicellulose > xyloglucan > modification and degradation > 1,6-alpha-xylosidase
Oryza sativa ssp. japonica, MapMan bin assignment (PLAZA 5.0)

Identifier: 21.2.1.2.5
Parent bin: Cell wall organisation > hemicellulose > xyloglucan > modification and degradation

Genes assigned to this bin (1):
- LOC4325976 (alpha-xylosidase 1)
